MapMan bin: Protein homeostasis > proteolysis > serine-type peptidase activities > chloroplast Clp-type protease complex
Species: Trifolium pratense
Database: MapMan bin assignment (PLAZA 5.0)
Identifier: 19.4.2.9
Parent bin: Protein homeostasis > proteolysis > serine-type peptidase activities
Child terms with annotated genes: Protein homeostasis > proteolysis > serine-type peptidase activities > chloroplast Clp-type protease complex > proteolytic core component ClpP1/3-6 (4); Protein homeostasis > proteolysis > serine-type peptidase activities > chloroplast Clp-type protease complex > non-proteolytic core component ClpR (3); Protein homeostasis > proteolysis > serine-type peptidase activities > chloroplast Clp-type protease complex > plant-specific stabilizing component ClpT (2); Protein homeostasis > proteolysis > serine-type peptidase activities > chloroplast Clp-type protease complex > chaperone component ClpC (2); Protein homeostasis > proteolysis > serine-type peptidase activities > chloroplast Clp-type protease complex > chaperone component ClpD (1); Protein homeostasis > proteolysis > serine-type peptidase activities > chloroplast Clp-type protease complex > adaptor component ClpS (3); Protein homeostasis > proteolysis > serine-type peptidase activities > chloroplast Clp-type protease complex > adaptor component ClpF (1)

Protein homeostasis > proteolysis > serine-type peptidase activities > chloroplast Clp-type protease complex > proteolytic core component ClpP1/3-6 (4):
TPR.G17255 TPR.G28538 TPR.G38686 TPR.G9005

Protein homeostasis > proteolysis > serine-type peptidase activities > chloroplast Clp-type protease complex > non-proteolytic core component ClpR (3):
TPR.G17117, TPR.G27091, TPR.G33238

Protein homeostasis > proteolysis > serine-type peptidase activities > chloroplast Clp-type protease complex > plant-specific stabilizing component ClpT (2):
TPR.G10676, TPR.G19562

Protein homeostasis > proteolysis > serine-type peptidase activities > chloroplast Clp-type protease complex > chaperone component ClpC (2):
TPR.G21580 TPR.G12887

Protein homeostasis > proteolysis > serine-type peptidase activities > chloroplast Clp-type protease complex > chaperone component ClpD (1):
TPR.G7795

Protein homeostasis > proteolysis > serine-type peptidase activities > chloroplast Clp-type protease complex > adaptor component ClpS (3):
TPR.G9001, TPR.G38292, TPR.G20310

Protein homeostasis > proteolysis > serine-type peptidase activities > chloroplast Clp-type protease complex > adaptor component ClpF (1):
TPR.G22412
